Phosphate and sulfur in Geodermatophilus nigrescens DSM 45408
Subsystem of EMBL GEMs Geodermatophilus nigrescens DSM 45408, a genome-scale metabolic model of Geodermatophilus nigrescens DSM 45408. It holds 7 reactions and 1 gene.
The model file names no subsystems; reactions are grouped by the subsystem or pathway that their identifiers have in BiGG, VMH, KEGG or MetaCyc, so a group may be only a fragment of its pathway.

reaction | equation | compartment | EC | gene rule | PMID
FMN dependent monooxygenase  ethanesulfonate | O2 + Ethanesulfonate + Flavin mononucleotide reduced → Acetaldehyde + FMN + H+ + H2O + Sulfite | cytosol | - | WP_073421019.1 | -
FmnRD dependent monooxygenase  methanesulfonate | Methanesulfonate + O2 + Flavin mononucleotide reduced → Formaldehyde + FMN + H+ + H2O + Sulfite | cytosol | - | WP_073421019.1 | -
FMN dependent monooxygenase  butanesulfonate | O2 + Butanesulfonate + Flavin mononucleotide reduced → Butanal + FMN + H+ + H2O + Sulfite | cytosol | - | WP_073421019.1 | -
FMN dependent monooxygenase  hexanesulfonate | O2 + Flavin mononucleotide reduced + Hexanesulfonate → FMN + H+ + H2O + Sulfite + Hexanal | cytosol | - | WP_073421019.1 | -
FMN dependent monooxygenase  taurine | O2 + Taurine + Flavin mononucleotide reduced → FMN + H+ + H2O + Sulfite + Aminoacetaldehyde | cytosol | - | WP_073421019.1 | -
FMN dependent monooxygenase  sulfoacetate | O2 + Flavin mononucleotide reduced + Sulfoacetate → FMN + Glyoxylate + H+ + H2O + Sulfite | cytosol | - | WP_073421019.1 | -
FMN dependent monooxygenase  isethionate | O2 + Flavin mononucleotide reduced + Isethionate → FMN + Glycolaldehyde + H+ + H2O + Sulfite | cytosol | - | WP_073421019.1 | -